Alpha-ribazole biosynthesis in Salibacterium salarium

Class: Nucleoside biosynthesis. Proteins placed by automatic annotation (unreviewed entries).

Sub-pathway: alpha-ribazole from 5,6-dimethylbenzimidazole
Step 1 of 2: nicotinate-nucleotide--dimethylbenzimidazole phosphoribosyltransferase (EC 2.4.2.21). Genes: cobT (D7Z54_01100, A0A3R9QP54), cobT (D7Z54_09750, A0A3R9RED0)
  5,6-dimethylbenzimidazole + nicotinate beta-D-ribonucleotide = alpha-ribazole 5'-phosphate + nicotinate + H(+) [RHEA:11196]
